# Vitamin B6 metabolism - Wielerella bovis
KEGG pathway wbo00750
Organism: Wielerella bovis (Prokaryotes > Bacteria > Betaproteobacteria > Wielerella)
Projected from a reference pathway through KEGG orthologs, so not all of it need apply to this organism.
Class: Metabolism > Metabolism of cofactors and vitamins

## Pyridoxal phosphate biosynthesis, erythrose-4P => pyridoxal-P (module M00124, partly present)
Step 1: D-Erythrose 4-phosphate <=> 4-Phospho-D-erythronate. Reaction R01825. No gene is listed for this step.
Step 2: 4-Phospho-D-erythronate <=> 2-Oxo-3-hydroxy-4-phosphobutanoate. Reaction R04210. No gene is listed for this step.
Step 3: 2-Oxo-3-hydroxy-4-phosphobutanoate <=> O-Phospho-4-hydroxy-L-threonine. O-Phospho-4-hydroxy-L-threonine + 2-Oxoglutarate <=> 2-Oxo-3-hydroxy-4-phosphobutanoate + L-Glutamate (R05085, EC 2.6.1.52). Catalysed by phosphoserine aminotransferase: serC (MIS45_04815).
Step 4: O-Phospho-4-hydroxy-L-threonine => 2-Amino-3-oxo-4-phosphonooxybutyrate. O-Phospho-4-hydroxy-L-threonine + NAD+ <=> 2-Amino-3-oxo-4-phosphonooxybutyrate + NADH + H+ (R05681, EC 1.1.1.262). Catalysed by 4-hydroxythreonine-4-phosphate dehydrogenase: pdxA (MIS45_01125).
Step 5: 2-Amino-3-oxo-4-phosphonooxybutyrate => 3-Amino-2-oxopropyl phosphate. 2-Amino-3-oxo-4-phosphonooxybutyrate <=> 3-Amino-2-oxopropyl phosphate + CO2 (R07406, EC 1.1.1.262). Catalysed by 4-hydroxythreonine-4-phosphate dehydrogenase: pdxA.
Step 6: 3-Amino-2-oxopropyl phosphate => Pyridoxine phosphate. 3-Amino-2-oxopropyl phosphate + 1-Deoxy-D-xylulose 5-phosphate <=> Pyridoxine phosphate + Orthophosphate + 2 H2O (R05838, EC 2.6.99.2). Catalysed by pyridoxine 5-phosphate synthase: pdxJ (MIS45_06635).
Step 7: Pyridoxine phosphate => Pyridoxal phosphate. Pyridoxine phosphate + Oxygen <=> Hydrogen peroxide + Pyridoxal phosphate (R00278, EC 1.4.3.5). Catalysed by pyridoxamine 5'-phosphate oxidase: pdxH (MIS45_00440).

## Further reactions
- O-Phospho-4-hydroxy-L-threonine => 4-Hydroxy-L-threonine. O-Phospho-4-hydroxy-L-threonine + H2O <=> 4-Hydroxy-L-threonine + Orthophosphate (R05086, EC 4.2.3.1). Catalysed by threonine synthase: thrC (MIS45_02120).
- Pyridoxine <=> Pyridoxal. Pyridoxine + Oxygen <=> Pyridoxal + Hydrogen peroxide (R01711, EC 1.4.3.5). Catalysed by pyridoxamine 5'-phosphate oxidase: pdxH.
- Pyridoxamine phosphate => Pyridoxal phosphate. Pyridoxamine phosphate + H2O + Oxygen <=> Pyridoxal phosphate + Ammonia + Hydrogen peroxide (R00277, EC 1.4.3.5). Catalysed by pyridoxamine 5'-phosphate oxidase: pdxH.
- Pyridoxamine <=> Pyridoxal. Pyridoxamine + H2O + Oxygen <=> Pyridoxal + Ammonia + Hydrogen peroxide (R01710, EC 1.4.3.5). Catalysed by pyridoxamine 5'-phosphate oxidase: pdxH.
